L-lysine biosynthesis via AAA pathway in Yamadazyma tenuis ATCC 10573

Class: Amino-acid biosynthesis. Proteins placed by automatic annotation (unreviewed entries).

Sub-pathway: L-alpha-aminoadipate from 2-oxoglutarate
Step 1 of 5: homocitrate synthase (EC 2.3.3.14). Genes: CANTEDRAFT_113002 (G3AZX5), CANTEDRAFT_115851 (G3B8G7)
  acetyl-CoA + 2-oxoglutarate + H2O = (2R)-homocitrate + CoA + H(+) [RHEA:12929]
Step 3 of 5: homoaconitate hydratase (EC 4.2.1.36). Genes: CANTEDRAFT_110241 (G3BCG8)
  (2R,3S)-homoisocitrate = cis-homoaconitate + H2O [RHEA:15485]

Sub-pathway: L-lysine from L-alpha-aminoadipate (fungal route)
Step 1 of 3: L-aminoadipate-semialdehyde dehydrogenase (EC 1.2.1.31); L-2-aminoadipate reductase (EC 1.2.1.95). Genes: CANTEDRAFT_131638 (G3B7F4)
  (S)-2-amino-6-oxohexanoate + NADP(+) + H2O = L-2-aminoadipate + NADPH + 2 H(+) [RHEA:12304]
  (S)-2-amino-6-oxohexanoate + NAD(+) + H2O = L-2-aminoadipate + NADH + 2 H(+) [RHEA:12308]
  (S)-2-amino-6-oxohexanoate + AMP + diphosphate + NADP(+) = L-2-aminoadipate + NADPH + ATP + H(+) [RHEA:46936]
Step 3 of 3: saccharopine dehydrogenase (NAD(+), L-lysine-forming) (EC 1.5.1.7). Genes: CANTEDRAFT_113510 (G3B2P4), CANTEDRAFT_115850 (G3B8G5)
  L-saccharopine + NAD(+) + H2O = L-lysine + 2-oxoglutarate + NADH + H(+) [RHEA:12440]
